# Ntng1
Organism: Rattus norvegicus (translated from human by orthology)
Identifier: A0A8I5ZNR9

Regulation collected from pathway and interaction resources:
- A6HNL6 activates Ntng1 [BioGRID, CellChatDB, HINT, HPMR, HPRD, IntAct, KEGG, Lit-BM-17; PMID 21946559, 14595443, 25411505]
- Cd300c acts on Ntng1 [Cellinker; PMID 32589946]
- Cd300c-ps1 acts on Ntng1 [Cellinker; PMID 32589946]
- Cd300c2l1 acts on Ntng1 [Cellinker; PMID 32589946]
- Cd300cl1 acts on Ntng1 [Cellinker; PMID 32589946]
- Igsf7l1 acts on Ntng1 [Cellinker; PMID 32589946]
- Signalling regulators without a cited paper, each activates Ntng1: Lrrc4 [KEGG]
- A0A0G2JSI8 regulates transcription of Ntng1 [HTRIdb; PMID 20610535]
- Myc (Myc proto-oncogene protein) regulates transcription of Ntng1 [HTRIdb; PMID 18414489]